Purine metabolism in Opitutaceae bacterium TAV5
Subsystem of KBase model GCF_000242935.2, a genome-scale metabolic model of Opitutaceae bacterium TAV5. It holds 44 reactions and 41 genes.
The model file names no subsystems; reactions are grouped by the subsystem or pathway that their identifiers have in BiGG, VMH, KEGG or MetaCyc, so a group may be only a fragment of its pathway.

- ATP + AMP + H+ <=> 2 ADP in the cytosol. ATP:AMP phosphotransferase (EC 2.7.4.3), encoded by OPIT5_RS24800. KEGG R00127.
- H2O + AMP <=> ribose-5-phosphate + Adenine in the cytosol. AMP phosphoribohydrolase (EC 3.2.2.4), encoded by OPIT5_RS15100. KEGG R00182.
- H2O + H+ + Adenine => NH3 + HYXN in the cytosol. Adenine aminohydrolase (EC 3.5.4.2), encoded by OPIT5_RS09825 and OPIT5_RS26185. KEGG R01244.
- PRPP + HYXN => PPi + H+ + IMP in the cytosol. IMP:diphosphate phospho-D-ribosyltransferase (EC 2.4.2.8), encoded by OPIT5_RS23705. KEGG R01132.
- GTP + L-Aspartate + IMP => Phosphate + GDP + 2 H+ + Adenylosuccinate in the cytosol. IMP:L-aspartate ligase (GDP-forming) (EC 6.3.4.4), encoded by OPIT5_RS04145. KEGG R01135.
- Adenylosuccinate <=> AMP + Fumarate in the cytosol. N6-(1,2-dicarboxyethyl)AMP AMP-lyase (fumarate-forming) (EC 4.3.2.2), encoded by OPIT5_RS04820. KEGG R01083.
- SAICAR <=> H+ + Fumarate + AICAR in the cytosol. 1-(5'-Phosphoribosyl)-5-amino-4-(N-succinocarboxamide)-imidazole AMP-lyase (EC 4.3.2.2), encoded by OPIT5_RS04820. KEGG R04559.
- 10-Formyltetrahydrofolate + AICAR <=> Tetrahydrofolate + FAICAR in the cytosol. 10-Formyltetrahydrofolate:5'-phosphoribosyl-5-amino-4-imidazolecarboxamide formyltransferase (EC 2.1.2.3), encoded by OPIT5_RS22850. KEGG R04560.
- 10-Formyltetrahydrofolate + GAR <=> H+ + Tetrahydrofolate + N-Formyl-GAR in the cytosol. 10-Formyltetrahydrofolate:5'-phosphoribosylglycinamide formyltransferase (EC 2.1.2.2), encoded by OPIT5_RS08525. KEGG R04325.
- H2O + ATP + L-Glutamine + N-Formyl-GAR => ADP + Phosphate + L-Glutamate + H+ + 5'-Phosphoribosylformylglycinamidine in the cytosol. 5'-Phosphoribosylformylglycinamide:L-glutamine amido-ligase (ADP-forming) (EC 6.3.5.3), encoded by OPIT5_RS28795. KEGG R04463.
- ATP + 5'-Phosphoribosylformylglycinamidine <=> ADP + Phosphate + H+ + AIR in the cytosol. 2-(Formamido)-N1-(5-phosphoribosyl)acetamidine cyclo-ligase (ADP-forming) (EC 6.3.3.1), encoded by OPIT5_RS07035. KEGG R04208.
- H2O + IMP <=> FAICAR in the cytosol. IMP 1,2-hydrolase (decyclizing) (EC 2.1.2.3, 3.5.4.10), encoded by OPIT5_RS22850. KEGG R01127.
- H2O + NAD + IMP <=> NADH + H+ + XMP in the cytosol. IMP:NAD+ oxidoreductase (EC 1.1.1.205), encoded by OPIT5_RS27415. KEGG R01130.
- H2O + ATP + L-Glutamine + XMP => PPi + AMP + L-Glutamate + 3 H+ + GMP in the cytosol. Xanthosine-5'-phosphate:L-glutamine amido-ligase (AMP-forming) (EC 6.3.5.2), encoded by OPIT5_RS26525 and OPIT5_RS15395. KEGG R01231.
- ATP + H+ + GMP <=> ADP + GDP in the cytosol. ATP:GMP phosphotransferase (EC 2.7.4.8), encoded by OPIT5_RS27765. KEGG R00332.
- H2O + Inosine <=> D-Ribose + HYXN in the cytosol. Inosine ribohydrolase (EC 3.2.2.1, 3.2.2.2, 3.2.2.8), encoded by OPIT5_RS21370. KEGG R01770.
- H2O + Adenosine <=> D-Ribose + Adenine in the cytosol. Adenosine ribohydrolase (EC 3.2.2.1, 3.2.2.7, 3.2.2.8), encoded by OPIT5_RS21370. KEGG R01245.
- H2O + Xanthosine <=> D-Ribose + XAN in the cytosol. Xanthosine ribohydrolase (EC 3.2.2.1, 3.2.2.8), encoded by OPIT5_RS21370. KEGG R02143.
- H2O + Guanosine <=> D-Ribose + Guanine in the cytosol. Guanosine ribohydrolase (EC 3.2.2.1, 3.2.2.8), encoded by OPIT5_RS21370. KEGG R01677.
- PRPP + Guanine => PPi + H+ + GMP in the cytosol. GMP:diphosphate 5-phospho-alpha-D-ribosyltransferase (EC 2.4.2.22, 2.4.2.7, 2.4.2.8), encoded by OPIT5_RS23705. KEGG R01229.
- PRPP + XAN => PPi + H+ + XMP in the cytosol. XMP:pyrophosphate phosphoribosyltransferase (EC 2.4.2.22, 2.4.2.8), encoded by OPIT5_RS23705. KEGG R02142.
- H+ + 5'-Phosphoribosyl-4-carboxy-5-aminoimidazole => CO2 + AIR in the cytosol. 1-(5-Phospho-D-ribosyl)-5-amino-4-imidazolecarboxylate carboxy-lyase (EC 4.1.1.21), encoded by OPIT5_RS07945 or OPIT5_RS07945. KEGG R04209.
- GTP + trdrd => H2O + dGTP + trdox in the cytosol. 2'-Deoxyguanosine 5'-triphosphate:oxydized-thioredoxin 2'-oxidoreductase (EC 1.17.4.2), encoded by OPIT5_RS02350. KEGG R02020.
- ATP + dGDP <=> ADP + dGTP in the cytosol. ATP:dGDP phosphotransferase (EC 2.7.4.6), encoded by OPIT5_RS28915. KEGG R01857.
- 5-Hydroxy-2-oxo-4-ureido-2,5-dihydro-1H-imidazole-5-carboxylate => CO2 + (R)-Allantoin in the cytosol. rxn04457, no gene assigned. KEGG R06605.
- H2O + L-Glutamine + PRPP => PPi + L-Glutamate + H+ + 5-Phosphoribosylamine in the cytosol. 5-phosphoribosylamine:diphosphate phospho-alpha-D-ribosyltransferase (glutamate-amidating) (EC 2.4.2.14), encoded by OPIT5_RS15680. KEGG R01072.
- ATP + Glycine + 5-Phosphoribosylamine => ADP + Phosphate + H+ + GAR in the cytosol. 5-Phospho-D-ribosylamine:glycine ligase (ADP-forming) (EC 6.3.4.13), encoded by OPIT5_RS01180. KEGG R04144.
- ATP + GDP <=> ADP + GTP in the cytosol. ATP:GDP phosphotransferase (EC 2.7.4.6), encoded by OPIT5_RS28915. KEGG R00330.
- H2O + AppppA => 2 ADP in the cytosol. P1,P4-bis(5'-adenosyl)-tetraphosphate nucleotidebisphosphohydrolase (EC 3.6.1.41), encoded by OPIT5_RS14985. KEGG R00125.
- ATP + H+ + dGMP <=> ADP + dGDP in the cytosol. ATP:(d)GMP phosphotransferase (EC 2.7.4.12, 2.7.4.8), encoded by OPIT5_RS27765. KEGG R02090.
- ATP + L-Aspartate + 5'-Phosphoribosyl-4-carboxy-5-aminoimidazole => ADP + Phosphate + H+ + SAICAR in the cytosol. 1-(5-Phosphoribosyl)-5-amino-4-carboxyimidazole:L-aspartate ligase (ADP-forming) (EC 6.3.2.6), encoded by OPIT5_RS15880. KEGG R04591.
- ATP + IDP <=> ADP + ITP in the cytosol. ATP:IDP phosphotransferase (EC 2.7.4.6), encoded by OPIT5_RS28915. KEGG R00722.
- H2O + ADPribose => AMP + 2 H+ + ribose-5-phosphate in the cytosol. ADPribose ribophosphohydrolase (EC 3.6.1.-, 3.6.1.13, 3.6.1.21), encoded by OPIT5_RS15910. KEGG R01054_C00117xC03736.
- ADP + trdrd => H2O + dADP + trdox in the cytosol. 2'-Deoxyadenosine 5'-diphosphate:oxidized-thioredoxin 2'-oxidoreductase (EC 1.17.4.1), encoded by (OPIT5_RS24880 and OPIT5_RS12430) or (OPIT5_RS24875 and OPIT5_RS12425). KEGG R02017.
- ATP + H+ + dAMP <=> ADP + dADP in the cytosol. ATP:dAMP phosphotransferase (EC 2.7.4.11, 2.7.4.3), encoded by OPIT5_RS24800. KEGG R01547.
- ATP + dADP <=> ADP + dATP in the cytosol. ATP:dADP phosphotransferase (EC 2.7.4.6), encoded by OPIT5_RS28915. KEGG R01137.
- ATP + Sulfate <=> PPi + APS in the cytosol. ATP:sulfate adenylyltransferase (EC 2.7.7.4), encoded by OPIT5_RS14380 or (OPIT5_RS14375 and OPIT5_RS14385). KEGG R00529.
- ATP + APS <=> ADP + 3-phosphoadenylylsulfate + H+ in the cytosol. ATP:adenylylsulfate 3'-phosphotransferase (EC 2.7.1.25), encoded by OPIT5_RS14375. KEGG R00509.
- ATP => PPi + H+ + cAMP in the cytosol. ATP diphosphate-lyase (cyclizing; 3',5'-cyclic-AMP-forming) (EC 4.6.1.1), encoded by (OPIT5_RS12990 and OPIT5_RS30270 and OPIT5_RS28690 and OPIT5_RS25565) or (OPIT5_RS12990 and OPIT5_RS30270 and OPIT5_RS28690 and OPIT5_RS25565). KEGG R00089.
- H2O + 2 H+ + Urea => CO2 + 2 NH3 in the cytosol. Urea amidohydrolase (EC 3.5.1.5), encoded by (OPIT5_RS18115 and OPIT5_RS18125 and OPIT5_RS18120) or (OPIT5_RS20510 and OPIT5_RS20505). KEGG R00131.
- GDP + trdrd => H2O + dGDP + trdox in the cytosol. 2'-Deoxyguanosine 5'-diphosphate:oxidized-thioredoxin 2'-oxidoreductase (EC 1.17.4.1), encoded by (OPIT5_RS24880 and OPIT5_RS12430) or (OPIT5_RS24875 and OPIT5_RS12425). KEGG R02019.
- H2O + H+ + Deoxyadenosine => NH3 + Deoxyinosine in the cytosol. Deoxyadenosine aminohydrolase (EC 3.5.4.4), encoded by OPIT5_RS20175. KEGG R02556.
- H2O + H+ + Adenosine => NH3 + Inosine in the cytosol. Adenosine aminohydrolase (EC 3.5.4.4), encoded by OPIT5_RS20175. KEGG R01560.
- ATP + trdrd => H2O + dATP + trdox in the cytosol. 2'-Deoxyadenosine 5'-triphosphate:oxydized-thioredoxin 2'-oxidoreductase (EC 1.17.4.2), encoded by OPIT5_RS02350. KEGG R02014.

Genes: OPIT5_RS23705, OPIT5_RS04820, OPIT5_RS14375, OPIT5_RS24800, OPIT5_RS09825, OPIT5_RS26185, OPIT5_RS15100, OPIT5_RS07945, OPIT5_RS26525, OPIT5_RS15395, OPIT5_RS02350, OPIT5_RS21370, OPIT5_RS15680, OPIT5_RS28915, OPIT5_RS04145, OPIT5_RS14985, OPIT5_RS27765, OPIT5_RS15880, OPIT5_RS22850, OPIT5_RS15910, OPIT5_RS01180, OPIT5_RS24880, OPIT5_RS12430, OPIT5_RS24875, OPIT5_RS12425, OPIT5_RS14380, OPIT5_RS14385, OPIT5_RS12990, OPIT5_RS30270, OPIT5_RS28690, OPIT5_RS25565, OPIT5_RS18115, OPIT5_RS18125, OPIT5_RS18120, OPIT5_RS20510, OPIT5_RS20505, OPIT5_RS07035, OPIT5_RS27415, OPIT5_RS28795, OPIT5_RS08525, OPIT5_RS20175